Protein processing in endoplasmic reticulum - Bacillus velezensis YAU B9601-Y2
KEGG pathway bqy04141
Organism: Bacillus velezensis YAU B9601-Y2 (Prokaryotes > Bacteria > Bacilli > Bacillus)
Projected from a reference pathway through KEGG orthologs, so not all of it need apply to this organism.
Class: Genetic Information Processing > Folding, sorting and degradation

The endoplasmic reticulum (ER) is a subcellular organelle where proteins are folded with the help of lumenal chaperones. Newly synthesized peptides enter the ER via the sec61 pore and are glycosylated. Correctly folded proteins are packaged into transport vesicles that shuttle them to the Golgi complex. Misfolded proteins are retained within the ER lumen in complex with molecular chaperones. Proteins that are terminally misfolded bind to BiP and are directed toward degradation through the proteasome in a process called ER-associated degradation (ERAD). Accumulation of misfolded proteins in the ER causes ER stress and activates a signaling pathway called the unfolded protein response (UPR). In certain severe situations, however, the protective mechanisms activated by the UPR are not sufficient to restore normal ER function and cells die by apoptosis.

## Genes
  htpG (MUS_4373): molecular chaperone [K04079]
  cotP (MUS_0791): Spore coat protein P [K13993]
  MUS_2273: conserved hypothetical protein YocM [K13993]
  MUS_2302: conserved hypothetical protein YozR [K13993]
